A KEGG organism pathway
Organism: Chryseobacterium gleum (Prokaryotes > Bacteria > Bacteroidota > Chryseobacterium)
Genes are placed on KEGG's reference pathway by orthology. The organism may not use every step.

Reactions:
- L-Glutamate => gamma-L-Glutamyl-L-cysteine. ATP + L-Glutamate + L-Cysteine <=> ADP + Orthophosphate + gamma-L-Glutamyl-L-cysteine (R00894, EC 6.3.2.2). Catalysed by glutamate---cysteine ligase / carboxylate-amine ligase: ybdK (NCTC11432_00996).
- Glutathione => Glutathione disulfide. Hydrogen peroxide + 2 Glutathione <=> Glutathione disulfide + 2 H2O (R00274, EC 1.11.1.9). Catalysed by glutathione peroxidase: bsaA (NCTC11432_00889).
- Glutathione => Cys-Gly + L-Glutamate. Glutathione + H2O <=> Cys-Gly + L-Glutamate (R00494, EC 3.4.19.13). Catalysed by gamma-glutamyltranspeptidase / glutathione hydrolase: ggt (NCTC11432_05286).
- Cys-Gly => Glycine + L-Cysteine. Cys-Gly + H2O <=> L-Cysteine + Glycine (R00899, EC 3.4.11.1, 3.4.11.2, 3.4.13.-). Catalysed by leucyl aminopeptidase: pepA (NCTC11432_00992); aminopeptidase N: pepN_2 (NCTC11432_02038); dipeptidase D: pepD (NCTC11432_04424).
- Glutathione + L-Amino acid => (5-L-Glutamyl)-L-amino acid + Cys-Gly. Glutathione + L-Amino acid <=> Cys-Gly + (5-L-Glutamyl)-L-amino acid (R01262, EC 2.3.2.2). Catalysed by gamma-glutamyltranspeptidase / glutathione hydrolase: ggt.
- R-S-Glutathione => R-S-Cysteinylglycine + L-Glutamate. R-S-Glutathione + H2O <=> R-S-Cysteinylglycine + L-Glutamate (R03916, EC 2.3.2.2). Catalysed by gamma-glutamyltranspeptidase / glutathione hydrolase: ggt.
- R-S-Cysteinylglycine => S-Substituted L-cysteine + Glycine. R-S-Cysteinylglycine + H2O <=> S-Substituted L-cysteine + Glycine (R04951, EC 3.4.11.1, 3.4.11.2, 3.4.13.-). Catalysed by leucyl aminopeptidase: pepA; aminopeptidase N: pepN_2; dipeptidase D: pepD.
- NADP+ => NADPH. Isocitrate + NADP+ <=> 2-Oxoglutarate + CO2 + NADPH + H+ (R00267, EC 1.1.1.42). Catalysed by isocitrate dehydrogenase: icd (NCTC11432_01623).
- NADP+ => NADPH. 6-Phospho-D-gluconate + NADP+ <=> D-Ribulose 5-phosphate + CO2 + NADPH + H+ (R01528, EC 1.1.1.44). Catalysed by 6-phosphogluconate dehydrogenase: yqjI (NCTC11432_01120).
- NADP+ => NADPH. beta-D-Glucose 6-phosphate + NADP+ <=> D-Glucono-1,5-lactone 6-phosphate + NADPH + H+ (R02736, EC 1.1.1.363, 1.1.1.49). Catalysed by glucose-6-phosphate 1-dehydrogenase: zwf (NCTC11432_01119).
- Putrescine => Spermidine. S-Adenosylmethioninamine + Putrescine <=> 5'-Methylthioadenosine + Spermidine (R01920, EC 2.5.1.16). Catalysed by spermidine synthase: speE (NCTC11432_03832).
- Cadaverine => Aminopropylcadaverine. S-Adenosylmethioninamine + Cadaverine <=> 5'-Methylthioadenosine + Aminopropylcadaverine (R08359, EC 2.5.1.16). Catalysed by spermidine synthase: speE.

Other genes on the map:
- [EC:3.4.13.-]

This pathway is Glutathione metabolism - Chryseobacterium gleum.
KEGG pathway cgle00480
Class: Metabolism > Metabolism of other amino acids
